aspartate biosynthesis

Organism: Escherichia coli Nissle 1917
Source: ECOL316435-WGSCyc 22.0 (computationally predicted pathway/genome database)

Steps:
1. L-glutamate + oxaloacetate <=> L-aspartate + 2-oxoglutarate (EC 2.6.1.1; ASPAMINOTRANS-RXN)
   enzyme: Aspartate aminotransferase family, encoded by GNBM-3278
   enzyme: Transcriptional regulator, GntR family domain / Aspartate aminotransferase, encoded by GNBM-3216, GNBM-4212
   enzyme: Aspartate aminotransferase, encoded by GNBM-2009, GNBM-2101

Genes (5): GNBM-3278, GNBM-3216, GNBM-2009, GNBM-4212, GNBM-2101

Identifier: ASPARTATESYN-PWY
Synonyms: aspartate biosynthesis and degradation
Pathway class: L-aspartate Biosynthesis
Part of: aspartate superpathway; superpathway of aspartate and asparagine biosynthesis; interconversion of aspartate and asparagine; superpathway of methionine biosynthesis (transsulfuration); isoleucine biosynthesis I; threonine biosynthesis
Linked pathways: oxaloacetate -> TCA cycle I (prokaryotic); L-aspartate -> homoserine biosynthesis -> superpathway of pyrimidine ribonucleotides de novo biosynthesis -> superpathway of purine nucleotides de novo biosynthesis II -> NAD biosynthesis I (from aspartate) -> Amino Acids Biosynthesis -> phosphopantothenate biosynthesis I
Evidence: computational
